Organism: Roseiconus nitratireducens. Proteins placed by automatic annotation (unreviewed entries).

Sub-pathway: D-ribose 5-phosphate from beta-D-ribopyranose
Step 1 of 2: D-ribose pyranase (EC 5.4.99.62). Genes: rbsD (FYK55_02335, A0A5M6DLH9)
  beta-D-ribopyranose = beta-D-ribofuranose [RHEA:25432]
Step 2 of 2: ribokinase (EC 2.7.1.15). Genes: rbsK (FYK55_20150, A0A5M6CZQ4), rbsK (FYK55_02350, A0A5M6DM08)
  D-ribose + ATP = D-ribose 5-phosphate + ADP + H(+) [RHEA:13697]

Pathway: D-ribose degradation (carbohydrate metabolism) in Roseiconus nitratireducens.
